Organism: Beta vulgaris subsp. vulgaris
Source: MapMan bin assignment (MapMan store resource 534)

Precursor polypeptide (6):
bv8_188070_oash, bv5_125400_nsyn, bv6_153740_tcnp, bv5_126950_kmuq, bv5_114650_hiep, bv3_051610_zttw

Receptor (1):
bv7_168830_kahd

MapMan bin: Phytohormone action > signalling peptides > NCRP (non-cysteine-rich-peptide) category > PSY-peptide activity
Identifier: 11.10.1.13
Parent bin: Phytohormone action > signalling peptides > NCRP (non-cysteine-rich-peptide) category
Child terms with annotated genes: Phytohormone action > signalling peptides > NCRP (non-cysteine-rich-peptide) category > PSY-peptide activity > PSY precursor polypeptide (6); Phytohormone action > signalling peptides > NCRP (non-cysteine-rich-peptide) category > PSY-peptide activity > PSY peptide receptor (PSY-R) (1)
